Glycerophospholipid metabolism in Priestia aryabhattai

Class: Membrane lipid metabolism. Proteins placed by automatic annotation (unreviewed entries).

Member: glycerol-3-phosphate dehydrogenase [NAD(P)(+)] (EC 1.1.1.94); glycerol-3-phosphate dehydrogenase (NAD(+)) (EC 1.1.1.8). Genes: gpsA (HNP21_003683, A0A1S2BZP8)
  sn-glycerol 3-phosphate + NAD(+) = dihydroxyacetone phosphate + NADH + H(+) [RHEA:11092]
  sn-glycerol 3-phosphate + NADP(+) = dihydroxyacetone phosphate + NADPH + H(+) [RHEA:11096]
Member: heptaprenylglyceryl phosphate synthase (EC 2.5.1.n9). Genes: pcrB (HNP21_004719, A0A7W3NEM5)
  sn-glycerol 1-phosphate + all-trans-heptaprenyl diphosphate = 3-heptaprenyl-sn-glycero-1-phosphate + diphosphate [RHEA:33495]
